MapMan bin: Carbohydrate metabolism > starch metabolism > degradation > hydrolysis and phosphorolysis > plastidial alpha-glucan phosphorylase
Species: Zea mays
Database: MapMan bin assignment (PLAZA 5.0)
Identifier: 3.2.3.3.4
Parent bin: Carbohydrate metabolism > starch metabolism > degradation > hydrolysis and phosphorolysis

Genes assigned to this bin (1):
- pho1 (starch phosphorylase1)
